One subsystem of EMBL GEMs Pseudovibrio axinellae DSM 24994, a genome-scale metabolic model of Pseudovibrio axinellae DSM 24994: 3 reactions and 3 genes.
The model file names no subsystems; reactions are grouped by the subsystem or pathway that their identifiers have in BiGG, VMH, KEGG or MetaCyc, so a group may be only a fragment of its pathway.

- L-Homoserine + Nicotinamide adenine dinucleotide <-> L-Aspartate 4-semialdehyde + H+ + Nicotinamide adenine dinucleotide - reduced in the cytosol. HSDx (EC 1.1.1.3), encoded by WP_068000872.1.
- L-Allo-threonine -> Acetaldehyde + Glycine in the cytosol. L-allo-Threonine Aldolase (EC 4.1.2.5), encoded by WP_068003904.1 or WP_068008397.1.
- L-Threonine -> Acetaldehyde + Glycine in the cytosol. Threonine aldolase (EC 4.1.2.5), encoded by WP_068003904.1 or WP_068008397.1.

Genes: WP_068000872.1, WP_068003904.1, WP_068008397.1

Subsystem: Glycine, serine, alanine, and threonine metabolism